# Alanine, aspartate and glutamate metabolism - Cottoperca gobio
KEGG pathway cgob00250
Organism: Cottoperca gobio (Eukaryotes > Animals > Fishes > other Teleostei)
The steps and any description are KEGG's general ones. This genome's genes are matched to them by orthology.
Class: Metabolism > Amino acid metabolism

## GABA (gamma-Aminobutyrate) shunt (module M00027, complete in this genome)
Step 1: L-Glutamate => 4-Aminobutanoate. L-Glutamate <=> 4-Aminobutanoate + CO2 (R00261, EC 4.1.1.15). Catalysed by glutamate decarboxylase: 115022477, gad3 (115022692), gad2 (115025448), gad1 (115026211).
Step 2: 4-Aminobutanoate <=> Succinate semialdehyde. 4-Aminobutanoate + 2-Oxoglutarate <=> Succinate semialdehyde + L-Glutamate (R01648, EC 2.6.1.19). Catalysed by 4-aminobutyrate aminotransferase / (S)-3-amino-2-methylpropionate transaminase: abat (115012204).
Step 3: Succinate semialdehyde => Succinate. Succinate semialdehyde + NAD+ + H2O <=> Succinate + NADH + H+ (R00713, EC 1.2.1.24). Catalysed by succinate-semialdehyde dehydrogenase: aldh5a1 (115021183).

## Further reactions
  L-Glutamate <=> Ammonia + 2-Oxoglutarate. L-Glutamate + NAD+ + H2O <=> 2-Oxoglutarate + Ammonia + NADH + H+ (R00243, EC 1.4.1.3). Catalysed by glutamate dehydrogenase (NAD(P)+): 115024359, 115024850.
  L-Glutamate <=> Ammonia + 2-Oxoglutarate. L-Glutamate + NADP+ + H2O <=> 2-Oxoglutarate + Ammonia + NADPH + H+ (R00248, EC 1.4.1.3). Catalysed by glutamate dehydrogenase (NAD(P)+): 115024359, 115024850.
  L-Glutamate => L-Glutamine. ATP + L-Glutamate + Ammonia <=> ADP + Orthophosphate + L-Glutamine (R00253, EC 6.3.1.2). Catalysed by glutamine synthetase: glulb (115007326), 115016902, glula (115021990).
  L-Glutamine => Ammonia + L-Glutamate. L-Glutamine + H2O <=> L-Glutamate + Ammonia (R00256, EC 3.5.1.2, 6.3.5.5). Catalysed by glutaminase: gls2b (115008137), 115010708, glsa (115017326), glsb (115025986); carbamoyl-phosphate synthase / aspartate carbamoyltransferase / dihydroorotase: 115028885.
  Ammonia => Carbamoyl phosphate. 2 ATP + Ammonia + CO2 + H2O <=> 2 ADP + Orthophosphate + Carbamoyl phosphate (R00149, EC 6.3.4.16). Catalysed by carbamoyl-phosphate synthase (ammonia): cps1 (115026190).
  L-Glutamine => Carbamoyl phosphate. 2 ATP + L-Glutamine + HCO3- + H2O <=> 2 ADP + Orthophosphate + L-Glutamate + Carbamoyl phosphate (R00575, EC 6.3.5.5). Catalysed by carbamoyl-phosphate synthase / aspartate carbamoyltransferase / dihydroorotase: 115028885.
  L-Glutamine => D-Glucosamine 6-phosphate. L-Glutamine + D-Fructose 6-phosphate <=> L-Glutamate + D-Glucosamine 6-phosphate (R00768, EC 2.6.1.16). Catalysed by glutamine---fructose-6-phosphate transaminase (isomerizing): 115013143, gfpt2 (115014928).
  L-Glutamine => 5-Phosphoribosylamine. 5-Phosphoribosylamine + Diphosphate + L-Glutamate <=> L-Glutamine + 5-Phospho-alpha-D-ribose 1-diphosphate + H2O (R01072, EC 2.4.2.14). Catalysed by amidophosphoribosyltransferase: ppat (115007229).
  Citrate => beta-Citryl-L-glutamate. ATP + Citrate + L-Glutamate <=> ADP + Orthophosphate + beta-Citryl-L-glutamate (R10677, EC 6.3.1.17). Catalysed by beta-citrylglutamate/N-acetylaspartylglutamate synthase: rimkla (115011073).
  L-Alanine <=> Pyruvate. L-Alanine + 2-Oxoglutarate <=> Pyruvate + L-Glutamate (R00258, EC 2.6.1.2). Catalysed by alanine transaminase: gpt2 (115003549), 115006941, 115007249, 115022101, gpt (115022537), si:ch211-217a12.1 (115025828).
  L-Alanine => Pyruvate. L-Alanine + Glyoxylate <=> Pyruvate + Glycine (R00369, EC 2.6.1.44). Catalysed by alanine-glyoxylate transaminase / (R)-3-amino-2-methylpropionate-pyruvate transaminase: agxt2 (115016801); alanine-glyoxylate transaminase / serine-glyoxylate transaminase / serine-pyruvate transaminase: agxta (115007237), agxtb (115021989).
  L-Aspartate <=> Oxaloacetate. L-Aspartate + 2-Oxoglutarate <=> Oxaloacetate + L-Glutamate (R00355, EC 2.6.1.1). Catalysed by aspartate aminotransferase, cytoplasmic: got1l1 (115013666), got1 (115020030); aspartate aminotransferase, mitochondrial: got2 (115005117).
  L-Aspartate => Oxaloacetate. L-Aspartate + H2O + Oxygen <=> Oxaloacetate + Ammonia + Hydrogen peroxide (R00357, EC 1.4.3.2). Catalysed by L-amino-acid oxidase: il4i1 (115017826), 115024066.
  D-Aspartate => Oxaloacetate. D-Aspartate + H2O + Oxygen <=> Oxaloacetate + Ammonia + Hydrogen peroxide (R00359, EC 1.4.3.1). Catalysed by D-aspartate oxidase: ddo (115004877).
  L-Asparagine => L-Aspartate. L-Asparagine + H2O <=> L-Aspartate + Ammonia (R00485, EC 3.5.1.1). Catalysed by L-asparaginase / beta-aspartyl-peptidase: 115020188, asrgl1 (115020452).
  L-Aspartate => N-Acetyl-L-aspartate. Acetyl-CoA + L-Aspartate <=> CoA + N-Acetyl-L-aspartate (R00487, EC 2.3.1.17). Catalysed by aspartate N-acetyltransferase: 115013875, aspnat (115023755).
  N-Acetyl-L-aspartate => L-Aspartate. N-Acetyl-L-aspartate + H2O <=> Acetate + L-Aspartate (R00488, EC 3.5.1.15). Catalysed by aspartoacylase: aspa (115018766).
  L-Aspartate <=> L-Asparagine. ATP + L-Aspartate + L-Glutamine + H2O <=> AMP + Diphosphate + L-Asparagine + L-Glutamate (R00578, EC 6.3.5.4). Catalysed by asparagine synthase (glutamine-hydrolysing): asns (115015847).
  L-Aspartate => N6-(1,2-Dicarboxyethyl)-AMP. GTP + IMP + L-Aspartate <=> GDP + Orthophosphate + N6-(1,2-Dicarboxyethyl)-AMP (R01135, EC 6.3.4.4). Catalysed by adenylosuccinate synthase: adss2l (115019261), adss2 (115019725), adss1 (115027070).
  N6-(1,2-Dicarboxyethyl)-AMP => Fumarate. N6-(1,2-Dicarboxyethyl)-AMP <=> Fumarate + AMP (R01083, EC 4.3.2.2). Catalysed by adenylosuccinate lyase: adsl (115012733).
  L-Aspartate => N-Carbamoyl-L-aspartate. Carbamoyl phosphate + L-Aspartate <=> Orthophosphate + N-Carbamoyl-L-aspartate (R01397, EC 2.1.3.2). Catalysed by carbamoyl-phosphate synthase / aspartate carbamoyltransferase / dihydroorotase: 115028885.
  L-Aspartate => N-(L-Arginino)succinate. ATP + L-Citrulline + L-Aspartate <=> AMP + Diphosphate + N-(L-Arginino)succinate (R01954, EC 6.3.4.5). Catalysed by argininosuccinate synthase: ass1 (115016499).
  N-(L-Arginino)succinate => Fumarate. N-(L-Arginino)succinate <=> Fumarate + L-Arginine (R01086, EC 4.3.2.1). Catalysed by argininosuccinate lyase: asl (115018900).
  N-Acetyl-L-aspartate => N-Acetylaspartylglutamate. ATP + N-Acetyl-L-aspartate + L-Glutamate <=> ADP + Orthophosphate + N-Acetylaspartylglutamate (R10678, EC 6.3.2.41). Catalysed by beta-citrylglutamate/N-acetylaspartylglutamate synthase: rimkla.

## Modules complete in this genome
  GABA (gamma-Aminobutyrate) shunt (M00027)
